Organism: Phyllostachys edulis
Source: MapMan bin assignment (PLAZA 5.0)

Genes assigned to this bin (2):
- PH02Gene17385
- PH02Gene33037

MapMan bin: RNA processing > organelle machinery > pre-mRNA splicing > mitochondrial RNA splicing > splicing factor (CFM9)
Identifier: 16.11.4.2.7
Parent bin: RNA processing > organelle machinery > pre-mRNA splicing > mitochondrial RNA splicing
